Biotin metabolism - Arthrobacter zhaoxinii
KEGG pathway azx00780
Organism: Arthrobacter zhaoxinii (Prokaryotes > Bacteria > Actinomycetota > Arthrobacter)
The steps and any description are KEGG's general ones. This genome's genes are matched to them by orthology.
Class: Metabolism > Metabolism of cofactors and vitamins

[Reactions]
- Malonyl-[acp] methyl ester => 3-Ketoglutaryl-[acp] methyl ester. Malonyl-[acp] methyl ester + Malonyl-[acyl-carrier protein] <=> 3-Ketoglutaryl-[acp] methyl ester + CO2 + Acyl-carrier protein (R10115, EC 2.3.1.179). Catalysed by 3-oxoacyl-[acyl-carrier-protein] synthase II: N2K95_01180, fabF (N2K95_10205).
- 3-Ketoglutaryl-[acp] methyl ester => 3-Hydroxyglutaryl-[acp] methyl ester. 3-Ketoglutaryl-[acp] methyl ester + NADPH + H+ <=> 3-Hydroxyglutaryl-[acp] methyl ester + NADP+ (R10116, EC 1.1.1.100). Catalysed by 3-oxoacyl-[acyl-carrier protein] reductase: N2K95_01170, N2K95_02720, N2K95_08480, N2K95_08570, N2K95_10240, fabG (N2K95_11230), N2K95_15095.
- Glutaryl-[acp] methyl ester => 3-Ketopimeloyl-[acp] methyl ester. Glutaryl-[acp] methyl ester + Malonyl-[acyl-carrier protein] <=> 3-Ketopimeloyl-[acp] methyl ester + CO2 + Acyl-carrier protein (R10119, EC 2.3.1.179). Catalysed by 3-oxoacyl-[acyl-carrier-protein] synthase II: N2K95_01180, fabF.
- 3-Ketopimeloyl-[acp] methyl ester => 3-Hydroxypimeloyl-[acp] methyl ester. 3-Ketopimeloyl-[acp] methyl ester + NADPH + H+ <=> 3-Hydroxypimeloyl-[acp] methyl ester + NADP+ (R10120, EC 1.1.1.100). Catalysed by 3-oxoacyl-[acyl-carrier protein] reductase: N2K95_01170, N2K95_02720, N2K95_08480, N2K95_08570, N2K95_10240, fabG, N2K95_15095.
- Biotin => Biotinyl-5'-AMP. ATP + Biotin <=> Diphosphate + Biotinyl-5'-AMP (R01074, EC 6.3.4.15). Catalysed by BirA family transcriptional regulator, biotin operon repressor / biotin---[acetyl-CoA-carboxylase] ligase: N2K95_04945.
- Biotinyl-5'-AMP => Holo-[carboxylase]. Biotinyl-5'-AMP + Apo-[carboxylase] <=> AMP + Holo-[carboxylase] (R05145, EC 6.3.4.15). Catalysed by BirA family transcriptional regulator, biotin operon repressor / biotin---[acetyl-CoA-carboxylase] ligase: N2K95_04945.
